23S rRNA modification in Saccharibacillus brassicae ATSA2

Genome GCF_006542275.1 (Bacilli); 9 of 12 orthologous groups present.

- RlmH, 23S rRNA pseudoU1915 N3-methylase RlmH (COG1576; EC 2.1.1.177): FFV09_RS10410 (WP_141447774.1, 159 aa)
- RlmK, 23S rRNA G2069 N7-methylase RlmK or C1962 C5-methylase RlmI (COG1092; EC 2.1.1.264): FFV09_RS00285 (WP_141445820.1, 289 aa), FFV09_RS03050 (WP_141446318.1, 449 aa)
- RlmL, 23S rRNA G2445 N2-methylase RlmL (COG0116; EC 2.1.1.173): FFV09_RS18310 (WP_141449167.1, 381 aa)
- RlmM, 23S rRNA C2498 (ribose-2'-O)-methylase RlmM (COG2933; EC 2.1.1.186): FFV09_RS22655 (WP_141450594.1, 347 aa)
- RlmN, 23S rRNA A2503 and tRNA A37 adenine C2-methylase RlmN (COG0820; EC 2.1.1.192): FFV09_RS01925 (WP_141446119.1, 352 aa), FFV09_RS09545 (WP_141447619.1, 365 aa)
- RlhA, 23S rRNA C2501 and tRNA U34 5'-hydroxylation protein RlhA/YrrN/YrrO (COG0826): FFV09_RS03680 (WP_141450318.1, 439 aa), FFV09_RS03685 (WP_141446427.1, 310 aa), FFV09_RS08030 (WP_141447344.1, 837 aa), FFV09_RS13595 (WP_141448331.1, 699 aa)
- RluA, 23S rRNA- or tRNA-specific pseudouridine synthase RluA (COG0564; EC 5.4.99.28;EC 5.4.99.29): FFV09_RS00290 (WP_141445821.1, 246 aa), FFV09_RS02720 (WP_141446259.1, 323 aa), FFV09_RS04035 (WP_141446485.1, 338 aa), FFV09_RS17370 (WP_141448994.1, 329 aa), FFV09_RS17620 (WP_141449041.1, 377 aa)
- MrnC, 23S rRNA maturation mini-RNase III (COG1939; EC 3.1.26.-): FFV09_RS07800 (WP_141447305.1, 189 aa)
- YhaM, 23S rRNA maturation 3'-5' exoribonuclease YhaM (COG3481): FFV09_RS16840 (WP_141448909.1, 321 aa)
Not found in this genome: RlmE (COG0293), RlmF (COG3129), RlmJ (COG2961)
